Peptidyl-diphthamide biosynthesis in Stygiolobus caldivivus

Class: Protein modification. Proteins placed by automatic annotation (unreviewed entries).

Member: diphthine synthase (EC 2.1.1.98). Genes: dphB (KN1_24530, A0A8D5U7S2)
  2-[(3S)-amino-3-carboxypropyl]-L-histidyl-[translation elongation factor 2] + 3 S-adenosyl-L-methionine = diphthine-[translation elongation factor 2] + 3 S-adenosyl-L-homocysteine + 3 H(+) [RHEA:36415]
Member: 2-(3-amino-3-carboxypropyl)histidine synthase (EC 2.5.1.108). Genes: KN1_07720 (A0A8D5U4T3)
  L-histidyl-[translation elongation factor 2] + S-adenosyl-L-methionine = 2-[(3S)-amino-3-carboxypropyl]-L-histidyl-[translation elongation factor 2] + S-methyl-5'-thioadenosine + H(+) [RHEA:36783]
Other members. Genes: KN1_21880 (A0A8D5ZJR3)
